Organism: Pisum sativum
Source: MapMan bin assignment (PLAZA 5.0)

Head module (15):
Psat5g051960, Psat4g039400, Psat7g080200, Psat0s4474g0080, Psat5g288040, Psat6g005240, Psat2g026080, Psat1g118080, Psat0s2317g0240, Psat4g195960, Psat1g130720, Psat7g049640, Psat1g148520, Psat4g016720, Psat4g158640

Middle module (12):
Psat3g175280, Psat4g100360, Psat4g188440, Psat5g160080, Psat5g160160, Psat5g280400, Psat6g202080, Psat7g019080, Psat7g072880, Psat7g073160, Psat7g073280, Psat7g074000

Tail module (30):
Psat0s2975g0040, Psat0s2975g0200, Psat0s4927g0040, Psat1g052080, Psat1g053120, Psat1g183800, Psat1g206120, Psat2g053360, Psat3g007080, Psat3g029200, Psat3g113840, Psat3g126120, Psat3g126160, Psat3g129080, Psat3g129120, Psat3g158760, Psat3g158840, Psat4g095600, Psat4g143360, Psat4g189720, Psat5g007800, Psat5g103000, Psat5g216480, Psat5g304200, Psat6g045000,
Psat6g121640, Psat6g121680, Psat7g112840, Psat7g148840, Psat7g257920

Regulatory kinase module (8):
Psat3g149520, Psat3g108400, Psat4g169200, Psat5g238960, Psat5g058480, Psat5g101160, Psat4g205160, Psat5g238800

Other components (7):
Psat1g039440, Psat2g101040, Psat2g143000, Psat3g000280, Psat3g080480, Psat5g020480, Psat7g129560

MapMan bin: RNA biosynthesis > RNA polymerase II-dependent transcription > transcription co-activation > MEDIATOR complex
Identifier: 15.3.4.4
Parent bin: RNA biosynthesis > RNA polymerase II-dependent transcription > transcription co-activation
Child terms with annotated genes: RNA biosynthesis > RNA polymerase II-dependent transcription > transcription co-activation > MEDIATOR complex > head module (15); RNA biosynthesis > RNA polymerase II-dependent transcription > transcription co-activation > MEDIATOR complex > middle module (12); RNA biosynthesis > RNA polymerase II-dependent transcription > transcription co-activation > MEDIATOR complex > tail module (30); RNA biosynthesis > RNA polymerase II-dependent transcription > transcription co-activation > MEDIATOR complex > regulatory kinase module (8); RNA biosynthesis > RNA polymerase II-dependent transcription > transcription co-activation > MEDIATOR complex > other components (7)
